MapMan bin: Cell wall organisation > lignin > monolignol biosynthesis
Species: Eucalyptus grandis
Database: MapMan bin assignment (PLAZA 5.0)
Identifier: 21.6.1
Parent bin: Cell wall organisation > lignin
Child terms with annotated genes: Cell wall organisation > lignin > monolignol biosynthesis > hydroxycinnamoyl-CoA:quinate/shikimate O-hydroxycinnamoyltransferase (HCT) (5); Cell wall organisation > lignin > monolignol biosynthesis > Cyt-P450 hydroxylase electron supply (2); Cell wall organisation > lignin > monolignol biosynthesis > p-coumaroyl shikimate/quinate 3'-hydroxylase (C3'H) (4); Cell wall organisation > lignin > monolignol biosynthesis > caffeoyl shikimate esterase (CSE) (1); Cell wall organisation > lignin > monolignol biosynthesis > caffeoyl-CoA 3-O-methyltransferase (CCoA-OMT) (13); Cell wall organisation > lignin > monolignol biosynthesis > cinnamoyl-CoA reductase (CCR) (1); Cell wall organisation > lignin > monolignol biosynthesis > ferulate 5-hydroxylase (F5H) (2); Cell wall organisation > lignin > monolignol biosynthesis > caffeic acid O-methyltransferase (COMT) (7); Cell wall organisation > lignin > monolignol biosynthesis > cinnamyl-alcohol dehydrogenase (1); Cell wall organisation > lignin > monolignol biosynthesis > Cyt-P450 hydroxylase scaffold protein (MSBP) (10)

Cell wall organisation > lignin > monolignol biosynthesis > hydroxycinnamoyl-CoA:quinate/shikimate O-hydroxycinnamoyltransferase (HCT) (5):
LOC104450635 LOC104450643 LOC104450637 LOC104423238 LOC104450636

Cell wall organisation > lignin > monolignol biosynthesis > Cyt-P450 hydroxylase electron supply (2):
LOC104435956, LOC104437400

Cell wall organisation > lignin > monolignol biosynthesis > p-coumaroyl shikimate/quinate 3'-hydroxylase (C3'H) (4):
Eucgr.A02185, LOC104443731, LOC104443755, LOC104454510

Cell wall organisation > lignin > monolignol biosynthesis > caffeoyl shikimate esterase (CSE) (1):
- LOC104449478 (caffeoylshikimate esterase)

Cell wall organisation > lignin > monolignol biosynthesis > caffeoyl-CoA 3-O-methyltransferase (CCoA-OMT) (13):
- Eucgr.C03674
- Eucgr.C03934
- LOC104415685 (flavonoid 3',5'-methyltransferase)
- LOC104415687 (flavonoid 3',5'-methyltransferase)
- LOC104415688 (flavonoid 3',5'-methyltransferase)
- LOC104415689 (flavonoid 3',5'-methyltransferase)
- LOC104418719 (caffeoyl-CoA O-methyltransferase)
- LOC104435432 (putative caffeoyl-CoA O-methyltransferase At1g67980)
- LOC104436513 (probable caffeoyl-CoA O-methyltransferase At4g26220)
- LOC104436514 (probable caffeoyl-CoA O-methyltransferase At4g26220)
- LOC104436516 (probable caffeoyl-CoA O-methyltransferase At4g26220)
- LOC104440305 (probable caffeoyl-CoA O-methyltransferase At4g26220)
- LOC104453188 (caffeoyl-CoA O-methyltransferase 2)

Cell wall organisation > lignin > monolignol biosynthesis > cinnamoyl-CoA reductase (CCR) (1):
LOC104423225

Cell wall organisation > lignin > monolignol biosynthesis > ferulate 5-hydroxylase (F5H) (2):
- LOC104419678 (cytochrome P450 84A1)
- LOC104422739 (cytochrome P450 84A1)

Cell wall organisation > lignin > monolignol biosynthesis > caffeic acid O-methyltransferase (COMT) (7):
- Eucgr.A01389
- LOC104424243 (caffeic acid 3-O-methyltransferase 1)
- LOC104424567 (caffeic acid 3-O-methyltransferase 1)
- LOC104437195 (caffeic acid 3-O-methyltransferase)
- LOC104437201 (caffeic acid 3-O-methyltransferase)
- LOC104437219 (caffeic acid 3-O-methyltransferase)
- LOC104449485 (caffeic acid 3-O-methyltransferase)

Cell wall organisation > lignin > monolignol biosynthesis > cinnamyl-alcohol dehydrogenase (1):
LOC104414609

Cell wall organisation > lignin > monolignol biosynthesis > Cyt-P450 hydroxylase scaffold protein (MSBP) (10):
LOC104416700, LOC104416673, LOC104425157, LOC104425320, Eucgr.L01881, LOC104416853, LOC104424407, LOC104457321, LOC104416683, LOC104438408
